RNA biosynthesis > transcriptional regulation > C2C2 transcription factor superfamily > GATA trancription factor families > transcription factor (C-GATA)
Cucumis sativus L., MapMan bin assignment (PLAZA 5.0)

Identifier: 15.5.1.3.2
Parent bin: RNA biosynthesis > transcriptional regulation > C2C2 transcription factor superfamily > GATA trancription factor families

Genes assigned to this bin (4):
- CsaV3_2G030180
- CsaV3_2G030170
- CsaV3_7G006810
- CsaV3_7G033740
